Photosynthesis > photophosphorylation > ATP synthase complex > peripheral CF1 subcomplex > subunit alpha
Chenopodium quinoa, MapMan bin assignment (PLAZA 5.0)

Identifier: 1.1.9.2.1
Parent bin: Photosynthesis > photophosphorylation > ATP synthase complex > peripheral CF1 subcomplex

Genes assigned to this bin (1):
- AUR62043345
